Organism: Desulfosarcina ovata subsp. ovata. Proteins placed by automatic annotation (unreviewed entries).

Sub-pathway: iminoaspartate from L-aspartate (oxidase route)
Step 1 of 1: L-aspartate oxidase (EC 1.4.3.16). Genes: nadB (DSCOOX_24220, A0A5K8A9H0)
  L-aspartate + O2 = iminosuccinate + H2O2 [RHEA:25876]

Sub-pathway: nicotinate D-ribonucleotide from nicotinate
Step 1 of 1: nicotinate phosphoribosyltransferase (EC 6.3.4.21). Genes: DSCOOX_32590 (A0A5K8AC54)
  5-phospho-alpha-D-ribose 1-diphosphate + nicotinate + ATP + H2O = nicotinate beta-D-ribonucleotide + ADP + phosphate + diphosphate [RHEA:36163]

Sub-pathway: nicotinate D-ribonucleotide from quinolinate
Step 1 of 1: nicotinate-nucleotide diphosphorylase (carboxylating) (EC 2.4.2.19). Genes: nadC (DSCOOX_09250, A0A5K8A5F9)
  nicotinate beta-D-ribonucleotide + CO2 + diphosphate = quinolinate + 5-phospho-alpha-D-ribose 1-diphosphate + 2 H(+) [RHEA:12733]

Sub-pathway: deamido-NAD(+) from nicotinate D-ribonucleotide
Step 1 of 1: nicotinate-nucleotide adenylyltransferase (EC 2.7.7.18). Genes: nadD (DSCOOX_42760, A0A5K8AEZ5)
  nicotinate beta-D-ribonucleotide + ATP + H(+) = deamido-NAD(+) + diphosphate [RHEA:22860]

Sub-pathway: NAD(+) from deamido-NAD(+) (L-Gln route)
Step 1 of 1: NAD(+) synthase (glutamine-hydrolyzing) (EC 6.3.5.1). Genes: nadE_2 (DSCOOX_58260, A0A5K8AJF9)
  deamido-NAD(+) + L-glutamine + ATP + H2O = L-glutamate + AMP + diphosphate + NAD(+) + H(+) [RHEA:24384]

Sub-pathway: NAD(+) from deamido-NAD(+) (ammonia route)
Step 1 of 1: NAD(+) synthase (EC 6.3.1.5). Genes: nadE_1 (DSCOOX_17770, A0A5K8A7U7)
  deamido-NAD(+) + NH4(+) + ATP = AMP + diphosphate + NAD(+) + H(+) [RHEA:21188]

Not placed at a step:
Other members. Genes: nadA (DSCOOX_34660, A0A5K8ACN4)

Pathway: NAD(+) biosynthesis (cofactor biosynthesis) in Desulfosarcina ovata subsp. ovata.
